Hydrogen sulfide biosynthesis in Luteibaculum oceani

Class: Sulfur metabolism. Proteins placed by automatic annotation (unreviewed entries).

Sub-pathway: sulfite from sulfate
Step 2 of 3: adenylyl-sulfate kinase (EC 2.7.1.25). Genes: cysC (FRX97_05290, A0A5C6VAB3)
  adenosine 5'-phosphosulfate + ATP = 3'-phosphoadenylyl sulfate + ADP + H(+) [RHEA:24152]
